A KEGG organism pathway
Organism: Condylostylus longicornis (Eukaryotes > Animals > Insects > Diptera)
Genes are placed on KEGG's reference pathway by orthology. The organism may not use every step.

[Genes]
OXA1L (129610215): mitochondrial inner membrane protein OXA1L [K03217]
Srp54k (129609526): signal recognition particle subunit SRP54 [K03106; EC 3.6.5.4]
129618280: protein transport protein Sec61 subunit alpha-like [K10956]
Sec61alpha (129606060): protein transport protein Sec61 subunit alpha [K10956]
129616475: protein transport protein Sec61 subunit alpha-like [K10956]
Sec61beta (129606680): protein transport protein Sec61 subunit beta [K09481]
129612039: protein transport protein Sec61 gamma-2 subunit [K07342]
Trp1 (129612412): translocation protein SEC62 isoform X1 [K12275]
Sec63 (129606723): translocation protein SEC63 homolog [K09540]
Hsc70-3 (129613081): endoplasmic reticulum chaperone BiP [K09490; EC 5.6.1.10]
Srp9 (129616222): signal recognition particle 9 kDa protein [K03109]
Srp14 (129611832): signal recognition particle 14 kDa protein [K03104]
Srp72 (129607944): signal recognition particle subunit SRP72 [K03108]
Srp68 (129613649): signal recognition particle subunit SRP68 [K03107]
Srp19 (129610338): signal recognition particle 19 kDa protein [K03105]
SrpRalpha (129605269): signal recognition particle receptor subunit alpha homolog [K13431]
SrpRbeta (129612879): signal recognition particle receptor subunit beta [K12272]
129611075: ATPase ASNA1 homolog [K01551; EC 7.3.2.7, 7.3.-.-]
129609663: Golgi to ER traffic protein 4 homolog [K23387]
129609629: ubiquitin-like protein 4A [K23388]
Sgt (129613755): small glutamine-rich tetratricopeptide repeat-containing protein beta [K16365]
129605827: guided entry of tail-anchored proteins factor 1 [K22384]
129607513: transmembrane protein 208 [K27164]
Spase12 (129605274): signal peptidase complex subunit 1 [K12946; EC 3.4.-.-]
Spase25 (129608670): signal peptidase complex subunit 2 [K12947; EC 3.4.-.-]
Spase22-23 (129613971): signal peptidase complex subunit 3 [K12948; EC 3.4.-.-]
twr (129614529): signal peptidase complex catalytic subunit SEC11A [K13280; EC 3.4.21.89]
129618798: mitochondrial inner membrane protease subunit 1-like isoform X1 [K09647; EC 3.4.21.-]

This pathway is Protein export - Condylostylus longicornis.
KEGG pathway clon03060
Class: Genetic Information Processing > Folding, sorting and degradation
